L-proline degradation into L-glutamate in Erythrobacter insulae

Class: Amino-acid degradation. Proteins placed by automatic annotation (unreviewed entries).

Sub-pathway: L-glutamate from L-proline
Step 2 of 2: L-glutamate gamma-semialdehyde dehydrogenase (EC 1.2.1.88); proline dehydrogenase (EC 1.5.5.2). Genes: putA (FGU71_04050, A0A547PAP7)
  L-glutamate 5-semialdehyde + NAD(+) + H2O = L-glutamate + NADH + 2 H(+) [RHEA:30235]
  L-proline + a quinone = (S)-1-pyrroline-5-carboxylate + a quinol + H(+) [RHEA:23784]
